Adenosylcobalamin biosynthesis in Thioclava dalianensis

Class: Cofactor biosynthesis. Proteins placed by automatic annotation (unreviewed entries).

Sub-pathway: cob(II)yrinate a,c-diamide from precorrin-2 (aerobic route)
Step 9 of 10: hydrogenobyrinic acid a,c-diamide synthase (glutamine-hydrolyzing) (EC 6.3.5.9). Genes: cobB (DL1_14925, A0A074T8G5)
  hydrogenobyrinate + 2 L-glutamine + 2 ATP + 2 H2O = hydrogenobyrinate a,c-diamide + 2 L-glutamate + 2 ADP + 2 phosphate + 2 H(+) [RHEA:12544]

Sub-pathway: adenosylcobalamin from cob(II)yrinate a,c-diamide
Step 2 of 7: corrinoid adenosyltransferase (EC 2.5.1.17). Genes: DL1_15350 (A0A074TJY7)
  2 cob(II)yrinate a,c diamide + reduced [electron-transfer flavoprotein] + 2 ATP = 2 adenosylcob(III)yrinate a,c-diamide + 2 triphosphate + oxidized [electron-transfer flavoprotein] + 3 H(+) [RHEA:11528]
  2 cob(II)alamin + reduced [electron-transfer flavoprotein] + 2 ATP = 2 adenosylcob(III)alamin + 2 triphosphate + oxidized [electron-transfer flavoprotein] + 3 H(+) [RHEA:28671]
Step 2 of 7: corrinoid adenosyltransferase (EC 2.5.1.17). Genes: DL1_14715 (A0A074TD96)
  2 cob(II)alamin + reduced [electron-transfer flavoprotein] + 2 ATP = 2 adenosylcob(III)alamin + 2 triphosphate + oxidized [electron-transfer flavoprotein] + 3 H(+) [RHEA:28671]
  2 cob(II)yrinate a,c diamide + reduced [electron-transfer flavoprotein] + 2 ATP = 2 adenosylcob(III)yrinate a,c-diamide + 2 triphosphate + oxidized [electron-transfer flavoprotein] + 3 H(+) [RHEA:11528]
Step 5 of 7: adenosylcobinamide-phosphate guanylyltransferase (EC 2.7.7.62); adenosylcobinamide kinase (EC 2.7.1.156). Genes: DL1_14685 (A0A074T8V3)
  adenosylcob(III)inamide phosphate + GTP + H(+) = adenosylcob(III)inamide-GDP + diphosphate [RHEA:22712]
  adenosylcob(III)inamide + ATP = adenosylcob(III)inamide phosphate + ADP + H(+) [RHEA:15769]
  adenosylcob(III)inamide + GTP = adenosylcob(III)inamide phosphate + GDP + H(+) [RHEA:15765]
Step 7 of 7: adenosylcobinamide-GDP ribazoletransferase (EC 2.7.8.26). Genes: cobS (DL1_14675, A0A074U0D2)
  alpha-ribazole + adenosylcob(III)inamide-GDP = adenosylcob(III)alamin + GMP + H(+) [RHEA:16049]
  alpha-ribazole 5'-phosphate + adenosylcob(III)inamide-GDP = adenosylcob(III)alamin 5'-phosphate + GMP + H(+) [RHEA:23560]

Not placed at a step:
Member: threonine-phosphate decarboxylase (EC 4.1.1.81). Genes: DL1_14705 (A0A074TGG7)
  O-phospho-L-threonine + H(+) = (R)-1-aminopropan-2-yl phosphate + CO2 [RHEA:11492]
Other members. Genes: DL1_14900 (A0A074T8G0), cobH (DL1_14890, A0A074T8N7), cobQ (DL1_14710, A0A074T8V8), DL1_14895 (A0A074TD36), DL1_14920 (A0A074TD42), DL1_14910 (A0A074TGA6), DL1_14905 (A0A074U075), cobD (DL1_14700, A0A074U0D8)
